Tricarboxylic acid cycle in Brachyspira pilosicoli 95/1000

Class: Carbohydrate metabolism. Proteins placed by automatic annotation (unreviewed entries).

Sub-pathway: isocitrate from oxaloacetate
Step 1 of 2: citrate synthase (unknown stereospecificity) (EC 2.3.3.16); citrate (Si)-synthase (EC 2.3.3.1). Genes: gltA (BP951000_0368, D8IB50)
  oxaloacetate + acetyl-CoA + H2O = citrate + CoA + H(+) [RHEA:16845]
Step 2 of 2: aconitate hydratase (EC 4.2.1.3). Genes: BP951000_0370 (D8IB52)
  citrate = D-threo-isocitrate [RHEA:10336]
